EMBL GEMs Paracoccus homiensis DSM 17862, a genome-scale metabolic model of Paracoccus homiensis DSM 17862: subsystems with one or two reactions
The model file names no subsystems; reactions are grouped by the subsystem or pathway that their identifiers have in BiGG, VMH, KEGG or MetaCyc, so a group may be only a fragment of its pathway.

Benzoate degradation
1. 3-oxoadipyl-CoA thiolase (3OXCOAT), EC 2.3.1.174
   Coenzyme A + 3-Oxoadipyl-CoA → Acetyl-CoA + Succinyl-CoA  (cytosol)
   Genes: WP_090734261.1 or WP_090735944.1

Urea cycle and metabolism of amino groups
1. 4-Aminobutyraldehyde:NAD+ oxidoreductase (4ABUTD), EC 1.2.1.3
   4-Aminobutanal + H2O + Nicotinamide adenine dinucleotide phosphate → 4-Aminobutanoate + 2 H+ + Nicotinamide adenine dinucleotide phosphate - reduced  (cytosol)
   Genes: WP_090732609.1

Propanoate metabolism
1. Acetyl-CoA synthase (propionate) (ACS2), EC 6.2.1.17
   ATP + Coenzyme A + Propionate (n-C3:0) → AMP + Propanoyl-CoA + Diphosphate  (cytosol)
   Genes: WP_090734661.1 or WP_090738140.1

Nucleotide Metabolism
1. Adenylate kinase (Inorganic triphosphate) (ADK2), EC 2.7.4.3
   AMP + Inorganic triphosphate ⇌ ADP + Diphosphate  (cytosol)
   Genes: WP_090731539.1
2. CTP synthase  NH3 (CTPS1), EC 6.3.4.2
   ATP + Ammonium + UTP → ADP + CTP + 2 H+ + Phosphate  (cytosol)
   Genes: WP_090731708.1

Coenzymes and prosthetic groups
1. 4 amino 5 hydroxymethyl 2 methylpyrimidine synthetase (AHMMPS_1)
   5-amino-1-(5-phospho-D-ribosyl)imidazole + H2O → 4-Amino-5-hydroxymethyl-2-methylpyrimidine + Glycolaldehyde + 0.5 O2 + Phosphate  (cytosol)
   Genes: WP_090733873.1

Purine metabolism (De novo)
1. Phosphoribosylaminoimidazole carboxylase  ATP dependent (AIRC1)
   5-amino-1-(5-phospho-D-ribosyl)imidazole + ATP + CO2 + H2O → 5-amino-1-(5-phospho-D-ribosyl)imidazole-4-carboxylate + ADP + 2 H+ + Phosphate  (cytosol)
   Genes: WP_090734705.1 and WP_090734706.1

IMP Biosynthesis
1. Phosphoribosylaminoimidazole carboxylase (AIRCr), EC 4.1.1.21
   5-amino-1-(5-phospho-D-ribosyl)imidazole + CO2 ⇌ 5-amino-1-(5-phospho-D-ribosyl)imidazole-4-carboxylate + H+  (cytosol)
   Genes: WP_090734705.1 and WP_090734706.1

Stickland Reaction
1. D-alanine transaminase (ALATA_D), EC 2.6.1.21
   2-Oxoglutarate + D-Alanine ⇌ D-Glutamate + Pyruvate  (cytosol)
   Genes: WP_090733522.1

Redox Metabolism
1. Peroxidase (multiple substrates) (PRDX), EC 1.11.1.7
   Hydrogen peroxide + Methanol → Formaldehyde + 2 H2O  (cytosol)
   Genes: WP_090733916.1
2. Aldehyde dehydrogenase  formaldehyde  NAD (ALDD1), EC 1.2.1.46
   Formaldehyde + H2O + Nicotinamide adenine dinucleotide → Formate + 2 H+ + Nicotinamide adenine dinucleotide - reduced  (cytosol)
   Genes: WP_090736240.1 or WP_090737431.1

Purine metabolism
1. Allantoin transport in via proton symport (ALLTNt2r)
   Allantoin [extracellular space] + H+ [extracellular space] ⇌ Allantoin [cytosol] + H+ [cytosol]
   Genes: WP_090732204.1 or WP_090735618.1
2. Gnnuc (GNNUC), EC 3.2.2.8
   Guanosine + H2O → Guanine + D-Ribose  (cytosol)
   Genes: WP_090734644.1

Glycine, serine and threonine metabolism
1. Betaine-aldehyde dehydrogenase (BETALDHx), EC 1.2.1.8
   Betaine aldehyde + H2O + Nicotinamide adenine dinucleotide → Glycine betaine + 2 H+ + Nicotinamide adenine dinucleotide - reduced  (cytosol)
   Genes: WP_090733187.1 or WP_090737380.1
2. Glycine-cleavage complex (GCCa), EC 1.4.4.2
   Glycine + H+ + Lipoylprotein → CO2 + S Aminomethyldihydrolipoylprotein  (cytosol)
   Genes: WP_090732212.1

Alternate Carbon and Nitrogen source, Amines and Polyamines Metabolism
1. Betaine-aldehyde dehydrogenase (BETALDHy), EC 1.2.1.8
   Betaine aldehyde + H2O + Nicotinamide adenine dinucleotide phosphate → Glycine betaine + 2 H+ + Nicotinamide adenine dinucleotide phosphate - reduced  (cytosol)
   Genes: WP_090733187.1
2. CHOLINE-SULFATASE-RXN (CHOLSH), EC 3.1.6.6
   H2O + Choline sulfate → Choline + H+ + Sulfate  (cytosol)
   Genes: WP_090737284.1

Butanoate metabolism
1. R R  butanediol dehydrogenase (BTDD_RR), EC 1.1.1.4
   Nicotinamide adenine dinucleotide + R R 2 3 Butanediol ⇌ H+ + Nicotinamide adenine dinucleotide - reduced + R Acetoin  (cytosol)
   Genes: WP_090733770.1
2. HCO3 equilibration reaction (HCO3E), EC 4.2.1.1
   CO2 + H2O ⇌ H+ + Bicarbonate  (cytosol)
   Genes: WP_090732153.1 (can also be spontaneous)

Cellulose Metabolism
1. Cellobiose phosphorylase (CEPA), EC 2.4.1.20
   Phosphate + Cellobiose ⇌ D-Glucose 1-phosphate + D-Glucose  (cytosol)
   Genes: WP_090737368.1

Other Amino Acid Metabolism
1. Choline dehydrogenase (CHOLD), EC 1.1.1.1
   Choline + Nicotinamide adenine dinucleotide → Betaine aldehyde + H+ + Nicotinamide adenine dinucleotide - reduced  (cytosol)
   Genes: WP_090733189.1 or WP_090736283.1
2. D amino acid oxidase (DALAOX), EC 1.4.3.3
   D-Alanine + H2O + O2 → Hydrogen peroxide + Ammonium + Pyruvate  (cytosol)
   Genes: WP_090731802.1

Transport, ABC system
1. Choline sulfate ABC transporter (CHOLSabc)
   ATP [cytosol] + H2O [cytosol] + Choline sulfate [periplasm] → ADP [cytosol] + H+ [cytosol] + Phosphate [cytosol] + Choline sulfate [cytosol]
   Genes: WP_090737164.1 and WP_090738043.1
2. Urea transport via ABC system (periplasm) (UREAabcpp)
   ATP [cytosol] + H2O [cytosol] + Urea [periplasm] → ADP [cytosol] + H+ [cytosol] + Phosphate [cytosol] + Urea [cytosol]
   Genes: WP_090732330.1 and WP_090732332.1 and WP_090732334.1 and WP_090732336.1 and WP_090733040.1

Folate biosynthesis
1. Dihydroneopterin aldolase (DHNPA_1)
   Dihydroneopterin → Glycolaldehyde + 2 Amino 4 hydroxy 6 hydroxymethyl 7 8 dihydropteridine  (cytosol)
2. Dihydropteroate synthase (DHPS)
   4-Aminobenzoate + 2 Amino 4 hydroxy 6 hydroxymethyl 7 8 dihydropteridine → Dihydropteroate + H2O  (cytosol)
   Genes: WP_090734564.1

UTP/CTP de novo Synthesis
1. DHORD3, EC 1.3.3.1
   (S)-Dihydroorotate + Menaquinone 6 ⇌ Orotate + Menaquinol 6  (cytosol)
   Genes: WP_090733258.1

Phenylacetyl-CoA pathway
1. 1,2-Dihydroxy-1,2-dihydrophenylacetyl-CoA Hydratase/Isomerase/Ketothiolase complex (DHPACCOAHIT)
   Coenzyme A + 2 H2O + 1,2-Dihydroxy-1,2-dihydrophenylacetyl-CoA → (3S)-3-Hydroxyadipyl-CoA + Acetyl-CoA + H+ + H2  (cytosol)
   Genes: WP_090735916.1 and WP_090735926.1 and WP_090735944.1

Riboflavin metabolism
1. GTP cyclohydrolase II (GTPCII)
   GTP + 3 H2O → Formate + 2 H+ + Diphosphate + 2 5 Diamino 6 hydroxy 4 5 phosphoribosylamino pyrimidine  (cytosol)
   Genes: WP_090732787.1 or WP_090735544.1
2. Diaminohydroxyphosphoribosylaminopyrimidine deaminase (DHPPDA)
   H+ + H2O + 2 5 Diamino 6 hydroxy 4 5 phosphoribosylamino pyrimidine → 5-Amino-6-(5'-phosphoribosylamino)uracil + Ammonium  (cytosol)
   Genes: WP_090735557.1

Fatty Acid Metabolism
1. FAS200
   3 H+ + Malonyl-CoA + 2 Nicotinamide adenine dinucleotide phosphate - reduced + Octadecanoate (n-C18:0) → CO2 + Coenzyme A + H2O + 2 Nicotinamide adenine dinucleotide phosphate + Arachidic acid  (cytosol)

Fatty acid synthesis
1. Fatty acid biosynthesis (n-C20:0) (FASC200ACP)
   3 H+ + Malonyl-[acyl-carrier protein] + 2 Nicotinamide adenine dinucleotide phosphate - reduced + Octadecanoyl-ACP (n-C18:0ACP) → Acyl carrier protein + CO2 + H2O + 2 Nicotinamide adenine dinucleotide phosphate + Eicosanoyl-ACP (n-C20:0)  (cytosol)

Methane metabolism
1. Formate dehydrogenase (FDH), EC 1.2.1.2
   Formate + Nicotinamide adenine dinucleotide → CO2 + Nicotinamide adenine dinucleotide - reduced  (cytosol)
   Genes: (WP_090731936.1 and WP_090731937.1 and WP_090731939.1) or (WP_090736962.1 and WP_090736964.1 and WP_090736966.1 and WP_090736970.1)

Membrane bioenergetics
1. FMN reductase  NADPH dependent (FMNRy)
   FMN + H+ + Nicotinamide adenine dinucleotide phosphate - reduced → Nicotinamide adenine dinucleotide phosphate + Flavin mononucleotide reduced  (cytosol)

Photosynthesis
1. Ferredoxin---NADP+ reductase (FNOR), EC 1.18.1.2
   H+ + Nicotinamide adenine dinucleotide phosphate + 2 Reduced ferredoxin ⇌ Nicotinamide adenine dinucleotide phosphate - reduced + 2 Oxidized ferredoxin  (cytosol)

Glycolysis
1. GADktpp, EC 1.1.99.3
   Flavin adenine dinucleotide oxidized [cytosol] + D-Gluconate [periplasm] ⇌ Flavin adenine dinucleotide reduced [cytosol] + 2-Dehydro-D-gluconate [periplasm]

One carbon pool by folate
1. Glycine cleavage complex (GCCb), EC 2.1.2.10
   5,6,7,8-Tetrahydrofolate + S Aminomethyldihydrolipoylprotein → 5,10-Methylenetetrahydrofolate + Ammonium + Dihydrolipolprotein  (cytosol)
   Genes: WP_090732558.1

Glyoxylate Metabolism
1. Glycolate dehydrogenase (NAD) (GLYCLTDx), EC 1.1.1.79
   Glyoxylate + H+ + Nicotinamide adenine dinucleotide - reduced → Glycolate + Nicotinamide adenine dinucleotide  (cytosol)
   Genes: WP_090731720.1 or WP_090735156.1
2. Glycolate dehydrogenase (NADP) (GLYCLTDy), EC 1.1.1.79
   Glyoxylate + H+ + Nicotinamide adenine dinucleotide phosphate - reduced → Glycolate + Nicotinamide adenine dinucleotide phosphate  (cytosol)
   Genes: WP_090731720.1 or WP_090735156.1

Calvin cycle/Pentose phosphate pathway
1. Glyoxalase I; Ni-dependent (GLYOX_1), EC 4.4.1.5
   (R)-S-Lactoylglutathione ⇌ Reduced glutathione + Methylglyoxal  (cytosol)
   Genes: WP_090734474.1

Glutathione metabolism
1. Glutathione peridoxase (GTHPi), EC 1.11.1.9
   2 Reduced glutathione + Hydrogen peroxide → Oxidized glutathione + 2 H2O  (cytosol)
   Genes: WP_090732494.1

Terpenoid backbone biosynthesis
1. Hydroxymethylglutaryl-CoA lyase (HMGL), EC 4.1.3.4
   Hydroxymethylglutaryl CoA → Acetoacetate + Acetyl-CoA  (cytosol)
   Genes: WP_090734668.1 or WP_090737895.1

Citrate cycle (TCA cycle)
1. Isocitrate dehydrogenase (NAD) (ICDHx), EC 1.1.1.41
   Isocitrate + Nicotinamide adenine dinucleotide ⇌ 2-Oxoglutarate + CO2 + Nicotinamide adenine dinucleotide - reduced  (cytosol)
   Genes: WP_090736694.1

Channel-type facilitator
1. Potassium transport out via proton antiport (Kt3r)
   Potassium [cytosol] + H+ [extracellular space] → H+ [cytosol] + Potassium [extracellular space]
   Genes: WP_090732247.1 or WP_090732248.1 or WP_090732250.1 or WP_090732253.1 or WP_090732254.1

Respiratory chain
1. LDH D1 (LDH_D1)
   D-Lactate + Menaquinone 6 → Pyruvate + Menaquinol 6  (cytosol)

Starch and sucrose metabolism
1. Alpha glucosidase (MALT), EC 3.2.1.20
   H2O + Maltose → 2 D-Glucose  (cytosol)
   Genes: WP_090731961.1 or WP_090732886.1

Inositol phosphate metabolism
1. Myo Inositol 1 phosphate synthase (MI1PS), EC 5.5.1.4
   D-Glucose 6-phosphate → 1D-myo-Inositol 1-phosphate  (cytosol)
   Genes: WP_090733786.1

1 2 Propanediol Catabolism
1. Methylmalonate-semialdehyde dehydrogenase (propanol) (MMSAD2), EC 1.2.1.87
   Coenzyme A + Nicotinamide adenine dinucleotide + Propanal ⇌ H+ + Nicotinamide adenine dinucleotide - reduced + Propanoyl-CoA  (cytosol)
   Genes: WP_090733071.1

Inositol Metabolism
1. Methylmalonate-semialdehyde dehydrogenase (malonic semialdehyde) (MMSAD3), EC 1.2.1.27
   Coenzyme A + Malonate semialdehyde + Nicotinamide adenine dinucleotide → Acetyl-CoA + CO2 + Nicotinamide adenine dinucleotide - reduced  (cytosol)
   Genes: WP_090733071.1

Other
1. Ammomnium proton dissociation (NH3c)
   H+ + Ammonia ⇌ Ammonium  (cytosol)
   Genes: none (spontaneous)

Biomass and maintenance functions
1. Nucleoside-triphosphatase (ATP) (NTP1), EC 3.6.4.9
   ATP + H2O → ADP + H+ + Phosphate  (cytosol)
   Genes: WP_090732024.1 or WP_090732238.1
2. ATP maintenance requirement (ATPM), EC 3.6.1.15, 3.6.1.3, 3.6.1.5
   ATP + H2O → ADP + H+ + Phosphate  (cytosol)
   Genes: none (spontaneous)

Aromatic Acid Breakdown
1. Phenylacetic acid transport via outer membrane porin (PACt1)
   Phenylacetic acid [extracellular space] ⇌ Phenylacetic acid [periplasm]
   Genes: WP_090737048.1

Gluconeogenesis
1. Pyruvate dehydrogenase (lipoamide) (PDHa), EC 1.2.4.1
   H+ + Pyruvate + Lipoamide → CO2 + S-Acetyldihydrolipoamide  (cytosol)
   Genes: WP_090737570.1
2. Pyruvate dehydrogenase (dihydrolipoamide) reversible (PDHbr), EC 2.3.1.12
   Coenzyme A + S-Acetyldihydrolipoamide ⇌ Acetyl-CoA + Dihydrolipoamide  (cytosol)

Phenylalanine metabolism
1. Phenylacetyl-CoA oxygenase/reductase (PHACOAOR)
   H2 + O2 + Phenylacetyl-CoA → 1,2-Dihydroxy-1,2-dihydrophenylacetyl-CoA  (cytosol)
   Genes: WP_090735931.1 and WP_090735934.1 and WP_090735936.1 and WP_090735939.1 and WP_090735941.1

Respiration
1. Polyphosphate kinase (PPK2r)
   ATP + Diphosphate → ADP + Inorganic triphosphate  (cytosol)
   Genes: WP_090733051.1 or WP_090735147.1
2. Polyphosphate kinase (PPKr)
   ATP + Phosphate → ADP + Diphosphate  (cytosol)
   Genes: WP_090735147.1

Vitamin B6 metabolism
1. Pyridoxine oxidase (PYDXNO), EC 1.4.3.5
   O2 + Pyridoxine → Hydrogen peroxide + Pyridoxal  (cytosol)
   Genes: WP_090734798.1

Pyridoxine Metabolism
1. Pyridoxal oxidase (PYDXO), EC 1.4.3.5
   2 Hydrogen peroxide + Pyridoxamine → 2 H2O + Ammonium + 0.5 O2 + Pyridoxal  (cytosol)
   Genes: WP_090734798.1

Pentose and glucuronate interconversions
1. Ribitol transport in via proton symporter (Rbtt2)
   H+ [extracellular space] + Ribitol [extracellular space] → H+ [cytosol] + Ribitol [cytosol]
2. Ribitol dehydrogenase (RBTDG), EC 1.1.1.56
   Nicotinamide adenine dinucleotide + Ribitol ⇌ H+ + Nicotinamide adenine dinucleotide - reduced + D-Ribulose  (cytosol)
   Genes: WP_090735834.1

PEP-dependent transporter
1. D-sorbitol transport via PEP:Pyr PTS (SBTpts)
   Phosphoenolpyruvate [cytosol] + D-Sorbitol [extracellular space] → Pyruvate [cytosol] + D-Sorbitol 6-phosphate [cytosol]

Secondary transporters
1. D sorbitol transport in via proton symport (SBTt2)
   H+ [extracellular space] + D-Sorbitol [extracellular space] → H+ [cytosol] + D-Sorbitol [cytosol]

Cofactor Metabolism
1. SHCHCS
   Isochorismate + Succinic semialdehyde → 2-Succinyl-6-hydroxy-2,4-cyclohexadiene-1-carboxylate + Pyruvate  (cytosol)

Alanine, aspartate and glutamate metabolism
1. Serine-pyruvate aminotransferase (SPTc), EC 2.6.1.51
   Pyruvate + L-Serine ⇌ L-Alanine + Hydroxypyruvate  (cytosol)
   Genes: WP_090734206.1 or WP_090736011.1

Oxidoreduction of electron transfer metabolites
1. Succinyl-coA reductase (NADPH) (SSCOARy), EC 1.2.1.76
   H+ + Nicotinamide adenine dinucleotide phosphate - reduced + Succinyl-CoA ⇌ Coenzyme A + Nicotinamide adenine dinucleotide phosphate + Succinic semialdehyde  (cytosol)
   Genes: WP_090732877.1

SUCC transport
1. Succinate transport via ABC system (SUCCabc)
   ATP [cytosol] + H2O [cytosol] + Succinate [extracellular space] → ADP [cytosol] + H+ [cytosol] + Phosphate [cytosol] + Succinate [cytosol]
   Genes: WP_090732215.1

Tryptophan metabolism
1. Tryptophan transaminase (TRPTA), EC 2.6.1.27
   2-Oxoglutarate + L-Tryptophan ⇌ L-Glutamate + Indolepyruvate  (cytosol)
   Genes: WP_090734008.1 or WP_090734760.1 or WP_090737953.1

UREA CYCLE
1. Urease (UREA), EC 3.5.1.5
   2 H+ + H2O + Urea → CO2 + 2 Ammonium  (cytosol)
   Genes: WP_022707223.1 and WP_090732323.1 and WP_090732324.1